Organism: Homo sapiens

Components:
- RFC4 (Replication factor C subunit 4, UniProt P35249)
- RFC2 (Replication factor C subunit 2, UniProt P35250)
- RFC5 (Replication factor C subunit 5, UniProt P40937)
- ATAD5 (ATPase family AAA domain-containing protein 5, UniProt Q96QE3)
- ESF1 (ESF1 homolog, UniProt Q9H501)

hu.MAP: huMAP3_09476.1
Evidence: machine learning method evidence used in automatic assertion (ECO:0008004)

Complex: Predicted complex ATAD5-ESF1-RFC2-RFC4 and others
Complex Portal accession: CPX-17765